Protein homeostasis > protein quality control > smallHsp holdase chaperone activities > class-C-I protein
Musa acuminata, MapMan bin assignment (PLAZA 5.0)

Identifier: 19.1.8.1
Parent bin: Protein homeostasis > protein quality control > smallHsp holdase chaperone activities

Genes assigned to this bin (10):
Ma09_g03560, Ma07_g14840, Ma09_g00490, Ma09_g00510, Ma10_g25450, Ma07_g14860, Ma09_g00500, Ma08_g02190, Ma06_g35810, Ma01_g14490
